Vesicle trafficking > ER export trafficking > vesicle tethering > TRAPP-I tethering complex > component TRAPPC3/BET3
Ananas comosus, MapMan bin assignment (PLAZA 5.0)

Identifier: 22.1.3.1.3
Parent bin: Vesicle trafficking > ER export trafficking > vesicle tethering > TRAPP-I tethering complex

Genes assigned to this bin (2):
- Aco030176
- Aco008355
